A KEGG organism pathway
Organism: Limnohabitans sp. 63ED37-2 (Prokaryotes > Bacteria > Betaproteobacteria > Limnohabitans)
Genes are placed on KEGG's reference pathway by orthology. The organism may not use every step.

Reactions:
* Penicillin => 6-Aminopenicillanate. Penicillin + H2O <=> Carboxylate + 6-Aminopenicillanate (R02170, EC 3.5.1.11). Catalysed by penicillin G amidase: quiP (L63ED372_01365).

Other genes on the map:
* L63ED372_01120: Acyl-coenzyme A:6-aminopenicillanic acid acyl-transferase [K19200]

Compounds on the reference map, across all species:
L-Cysteine; L-Valine; Penicillin; Cephalosporin C; L-2-Aminoadipate; 6-Aminopenicillanate; Deacetylcephalosporin C; (7R)-7-(5-Carboxy-5-oxopentanoyl)aminocephalosporinate; delta-(L-2-Aminoadipyl)-L-cysteinyl-D-valine; Isopenicillin N; Penicillin N; Deacetoxycephalosporin C; Cephamycin C; Penicilloic acid; O-Carbamoyl-deacetylcephalosporin C; 7a-Hydroxy-O-carbamoyl-deacetylcephalosporin C; 7-Aminocephalosporanic acid; (7R)-7-(4-Carboxybutanamido)cephalosporanate

Name of this pathway: Penicillin and cephalosporin biosynthesis - Limnohabitans sp. 63ED37-2
KEGG pathway lih00311
Class: Metabolism > Biosynthesis of other secondary metabolites

Penicillins (Penams) and cephalosporins (cephems) are beta-lactam antibiotics containing 6-aminopenicillanate (6-APA) and 7-aminocephalosporanate (7-ACA) nuclei, respectively. 6-APA and 7-ACA are key intermediates for a variety of semisynthetic penicillin and cephalosporin derivatives. Penicillins are produced only by fungi, while cephalosporins (including cephamycins) are produced by fungi and bacteria. Both antibiotics are synthesized from L-2-aminoadipate, L-cysteine and L-valine through a common pathway. It starts with the condensation of these three amino acids by the non-ribosomal peptide synthetase to form the tripeptide delta-(L-2-aminoadipyl)-L-cysteinyl-D-valine (ACV). The linear ACV tripeptide is then converted to bicyclic isopenicillin N by isopenicillin N synthase, in which the beta-lactam ring is formed. Isopenicillin N is the branch point of penicillin and cephalosporin pathways.

Related pathways:
* Lysine degradation
